A KEGG organism pathway
Organism: Vibrio crassostreae (Prokaryotes > Bacteria > other Gammaproteobacteria > Vibrio)
Genes are placed on KEGG's reference pathway by orthology. The organism may not use every step.

Reaction sequence 1:
Step 1: GTP => 2,5-Diamino-6-(5-phospho-D-ribosylamino)pyrimidin-4(3H)-one. GTP + 4 H2O <=> Formate + 2,5-Diamino-6-(5-phospho-D-ribosylamino)pyrimidin-4(3H)-one + 2 Orthophosphate (R00425, EC 3.5.4.25). Catalysed by GTP cyclohydrolase II: IS519_17330, IS519_00320; 3,4-dihydroxy 2-butanone 4-phosphate synthase / GTP cyclohydrolase II: ribB (IS519_02840), IS519_14180.
Step 2: 2,5-Diamino-6-(5-phospho-D-ribosylamino)pyrimidin-4(3H)-one => 5-Amino-6-(5'-phosphoribosylamino)uracil. 2,5-Diamino-6-(5-phospho-D-ribosylamino)pyrimidin-4(3H)-one + H2O <=> 5-Amino-6-(5'-phosphoribosylamino)uracil + Ammonia (R03459, EC 3.5.4.26). Catalysed by diaminohydroxyphosphoribosylaminopyrimidine deaminase / 5-amino-6-(5-phosphoribosylamino)uracil reductase: ribD (IS519_14170).
Step 3: 5-Amino-6-(5'-phosphoribosylamino)uracil => 5-Amino-6-(5'-phospho-D-ribitylamino)uracil. 5-Amino-6-(5'-phospho-D-ribitylamino)uracil + NADP+ <=> 5-Amino-6-(5'-phosphoribosylamino)uracil + NADPH + H+ (R03458, EC 1.1.1.193). Catalysed by diaminohydroxyphosphoribosylaminopyrimidine deaminase / 5-amino-6-(5-phosphoribosylamino)uracil reductase: ribD.
Step 4: 5-Amino-6-(5'-phospho-D-ribitylamino)uracil => 5-Amino-6-(1-D-ribitylamino)uracil. 5-Amino-6-(5'-phospho-D-ribitylamino)uracil + H2O <=> 5-Amino-6-(1-D-ribitylamino)uracil + Orthophosphate (R07280, EC 3.1.3.104). Catalysed by FMN hydrolase / 5-amino-6-(5-phospho-D-ribitylamino)uracil phosphatase: yigB (IS519_10890).
Step 5: New starting compound: D-Ribulose 5-phosphate => L-3,4-Dihydroxybutan-2-one 4-phosphate. D-Ribulose 5-phosphate <=> L-3,4-Dihydroxybutan-2-one 4-phosphate + Formate (R07281, EC 4.1.99.12). Catalysed by 3,4-dihydroxy 2-butanone 4-phosphate synthase: IS519_24090; 3,4-dihydroxy 2-butanone 4-phosphate synthase / GTP cyclohydrolase II: ribB, IS519_14180.
Step 6: 5-Amino-6-(1-D-ribitylamino)uracil + L-3,4-Dihydroxybutan-2-one 4-phosphate => 6,7-Dimethyl-8-(D-ribityl)lumazine. 5-Amino-6-(1-D-ribitylamino)uracil + L-3,4-Dihydroxybutan-2-one 4-phosphate <=> 6,7-Dimethyl-8-(D-ribityl)lumazine + 2 H2O + Orthophosphate (R04457, EC 2.5.1.78). Catalysed by 6,7-dimethyl-8-ribityllumazine synthase: ribE (IS519_14185).
Step 7: 6,7-Dimethyl-8-(D-ribityl)lumazine => Riboflavin. 2 6,7-Dimethyl-8-(D-ribityl)lumazine <=> Riboflavin + 5-Amino-6-(1-D-ribitylamino)uracil (R00066, EC 2.5.1.9). Catalysed by riboflavin synthase: IS519_02085, IS519_14175.
Step 8: Riboflavin => FMN. ATP + Riboflavin <=> ADP + FMN (R00549, EC 2.7.1.26). Catalysed by riboflavin kinase / FMN adenylyltransferase: ribF (IS519_07735).
Step 9: FMN => FAD. ATP + FMN <=> Diphosphate + FAD (R00161, EC 2.7.7.2). Catalysed by riboflavin kinase / FMN adenylyltransferase: ribF.

Further reactions:
FMN => Riboflavin. FMN + H2O <=> Riboflavin + Orthophosphate (R00548, EC 3.1.3.102). Catalysed by FMN hydrolase / 5-amino-6-(5-phospho-D-ribitylamino)uracil phosphatase: yigB.
Riboflavin => Reduced riboflavin. Reduced riboflavin + NADP+ <=> Riboflavin + NADPH + H+ (R05707, EC 1.5.1.41). Catalysed by NAD(P)H-flavin reductase: fre (IS519_10785).
FMN => Reduced FMN. Reduced FMN + NAD+ <=> FMN + NADH + H+ (R05705, EC 1.5.1.41). Catalysed by NAD(P)H-flavin reductase: fre.
Reduced FMN => Dimethylbenzimidazole. Reduced FMN + Oxygen <=> Dimethylbenzimidazole + D-Erythrose 4-phosphate + H2O (R09083, EC 1.13.11.79). Catalysed by 5,6-dimethylbenzimidazole synthase: bluB (IS519_19340).
Dimethylallyl phosphate + Reduced FMN => Prenylated FMNH2. Dimethylallyl phosphate + Reduced FMN <=> Prenylated FMNH2 + Orthophosphate (R11225, EC 2.5.1.129). Catalysed by flavin prenyltransferase: IS519_12270.
FMN => Reduced FMN. Reduced FMN + NADP+ <=> FMN + NADPH + H+ (R05706, EC 1.5.1.38). Catalysed by FMN reductase (NADPH): nfsA (IS519_18040).
Riboflavin => Reduced riboflavin. Reduced riboflavin + NAD+ <=> Riboflavin + NADH + H+ (R09750, EC 1.5.1.41). Catalysed by NAD(P)H-flavin reductase: fre.
Dimethylallyl diphosphate => Dimethylallyl phosphate. Dimethylallyl diphosphate + H2O <=> Dimethylallyl phosphate + Orthophosphate (R12896, EC 3.6.1.-). Catalysed by ADP-ribose diphosphatase: IS519_21175, nudF (IS519_08220).
Prenol => Dimethylallyl phosphate. Prenol + ATP <=> Dimethylallyl phosphate + ADP (R12897, EC 2.7.1.-). Catalysed by hydroxyethylthiazole kinase: thiM (IS519_19705).

The pathway described above: Riboflavin metabolism - Vibrio crassostreae
KEGG pathway vcra00740
Class: Metabolism > Metabolism of cofactors and vitamins

Modules complete in this genome:
Riboflavin biosynthesis, plants and bacteria, GTP => riboflavin/FMN/FAD (M00125)
